Styrene degradation - Flavobacterium gilvum
KEGG pathway fgl00643
Organism: Flavobacterium gilvum (Prokaryotes > Bacteria > Bacteroidota > Flavobacterium)
Projected from a reference pathway through KEGG orthologs, so not all of it need apply to this organism.
Class: Metabolism > Xenobiotics biodegradation and metabolism

Reactions
- Homogentisate => 4-Maleylacetoacetate. Homogentisate + Oxygen <=> 4-Maleylacetoacetate (R02519, EC 1.13.11.5). Catalysed by homogentisate 1,2-dioxygenase: EM308_03270.
- 4-Fumarylacetoacetate => Fumarate + Acetoacetate. Acetoacetate + Fumarate <=> 4-Fumarylacetoacetate + H2O (R01364, EC 3.7.1.2). Catalysed by fumarylacetoacetase: EM308_14660.
